EMBL GEMs Roseovarius albus CECT 7450: Carbohydrates and related molecules
Organism: Roseovarius albus CECT 7450
4 reactions and 4 genes.
The model file names no subsystems; reactions are grouped by the subsystem or pathway that their identifiers have in BiGG, VMH, KEGG or MetaCyc, so a group may be only a fragment of its pathway.

- H2O + Nicotinamide adenine dinucleotide + Propanal => 2 H+ + Nicotinamide adenine dinucleotide - reduced + Propionate (n-C3:0) in the cytosol. Aldehyde dehydrogenase  propanal  NAD, encoded by WP_085805097.1.
- H2O + Formamide => Formate + Ammonium in the cytosol. FORAMD (EC 3.5.1.49), encoded by WP_085805558.1 or WP_085807456.1.
- 2 Glyoxylate + H+ => CO2 + 2 Hydroxy 3 oxopropanoate in the cytosol. Glyoxalate carboligase (EC 4.1.1.47), no gene assigned.
- (R)-Glycerate + Nicotinamide adenine dinucleotide <=> H+ + Nicotinamide adenine dinucleotide - reduced + 2 Hydroxy 3 oxopropanoate in the cytosol. 2 hydroxy 3 oxopropionate reductase  NAD (EC 1.1.1, 1.1.1.60), encoded by WP_085803811.1.

Genes: WP_085805097.1, WP_085805558.1, WP_085807456.1, WP_085803811.1